Pbx4
Organism: Mus musculus (translated from human by orthology)
Evidence: text mining, prediction, high-throughput screens or automatic expansion of pathway diagrams; not curated as such by hand
Identifier: Q99NE9
Protein name: Pre-B-cell leukemia transcription factor 4

Text-mined or predicted regulation:
1. Transcription factors without a cited paper, each regulates transcription of Pbx4: Cebpa [HOCOMOCO, PAZAR, DoRothEA confidence C]; Ctcf, E2f4, Egr1, Esr1, Ets1, Fos, Foxa1, Mitf, Stat1, Tfap2c [PAZAR, DoRothEA confidence D]; E2f1 [RegNetwork, TRED, DoRothEA confidence D]; Gata3 [ARACNe-GTEx, PAZAR, DoRothEA confidence D]